EMBL GEMs Acidithiobacillus thiooxidans ATCC 19377: Anaplerotic Reactions
Organism: Acidithiobacillus thiooxidans ATCC 19377
3 reactions and 3 genes.
The model file names no subsystems; reactions are grouped by the subsystem or pathway that their identifiers have in BiGG, VMH, KEGG or MetaCyc, so a group may be only a fragment of its pathway.

1. Inorganic diphosphatase, EC 3.6.1.1
   H2O + Diphosphate -> H+ + 2 Phosphate  (cytosol)
   Genes: ppa or surE

2. Inorganic triphosphatase, EC 3.6.1.25
   H2O + Inorganic triphosphate -> H+ + Phosphate + Diphosphate  (cytosol)
   Genes: surE

3. Phosphoenolpyruvate carboxylase, EC 4.1.1.31
   CO2 + H2O + Phosphoenolpyruvate -> H+ + Oxaloacetate + Phosphate  (cytosol)
   Genes: WP_010636789.1

Genes: ppa, surE, WP_010636789.1